Protein homeostasis > proteolysis > threonine-type peptidase activities
Manihot esculenta, MapMan bin assignment (MapMan store resource 540)

Identifier: 19.4.4
Parent bin: Protein homeostasis > proteolysis
Child terms with annotated genes: Protein homeostasis > proteolysis > threonine-type peptidase activities > T3-class gamma-glutamyl transpeptidase (GGT) (3)

Protein homeostasis > proteolysis > threonine-type peptidase activities > T3-class gamma-glutamyl transpeptidase (GGT) (3):
LOC110603843, LOC110612353, LOC110630582
